A KEGG organism pathway
Organism: Rothia dentocariosa (Prokaryotes > Bacteria > Actinomycetota > Rothia)
Derived from the reference map by orthology, which does not show that the pathway is active here.

## Reactions
* Malonyl-[acp] methyl ester => 3-Ketoglutaryl-[acp] methyl ester. Malonyl-[acp] methyl ester + Malonyl-[acyl-carrier protein] <=> 3-Ketoglutaryl-[acp] methyl ester + CO2 + Acyl-carrier protein (R10115, EC 2.3.1.179). Catalysed by 3-oxoacyl-[acyl-carrier-protein] synthase II: HMPREF0733_10608, fabF (HMPREF0733_11811).
* 3-Ketoglutaryl-[acp] methyl ester => 3-Hydroxyglutaryl-[acp] methyl ester. 3-Ketoglutaryl-[acp] methyl ester + NADPH + H+ <=> 3-Hydroxyglutaryl-[acp] methyl ester + NADP+ (R10116, EC 1.1.1.100). Catalysed by 3-oxoacyl-[acyl-carrier protein] reductase: HMPREF0733_10610, fabG (HMPREF0733_11907).
* Glutaryl-[acp] methyl ester => 3-Ketopimeloyl-[acp] methyl ester. Glutaryl-[acp] methyl ester + Malonyl-[acyl-carrier protein] <=> 3-Ketopimeloyl-[acp] methyl ester + CO2 + Acyl-carrier protein (R10119, EC 2.3.1.179). Catalysed by 3-oxoacyl-[acyl-carrier-protein] synthase II: HMPREF0733_10608, fabF.
* 3-Ketopimeloyl-[acp] methyl ester => 3-Hydroxypimeloyl-[acp] methyl ester. 3-Ketopimeloyl-[acp] methyl ester + NADPH + H+ <=> 3-Hydroxypimeloyl-[acp] methyl ester + NADP+ (R10120, EC 1.1.1.100). Catalysed by 3-oxoacyl-[acyl-carrier protein] reductase: HMPREF0733_10610, fabG.
* Biotin => Biotinyl-5'-AMP. ATP + Biotin <=> Diphosphate + Biotinyl-5'-AMP (R01074, EC 6.3.4.15). Catalysed by BirA family transcriptional regulator, biotin operon repressor / biotin---[acetyl-CoA-carboxylase] ligase: HMPREF0733_11497.
* Biotinyl-5'-AMP => Holo-[carboxylase]. Biotinyl-5'-AMP + Apo-[carboxylase] <=> AMP + Holo-[carboxylase] (R05145, EC 6.3.4.15). Catalysed by BirA family transcriptional regulator, biotin operon repressor / biotin---[acetyl-CoA-carboxylase] ligase: HMPREF0733_11497.

This pathway is Biotin metabolism - Rothia dentocariosa.
KEGG pathway rdn00780
Class: Metabolism > Metabolism of cofactors and vitamins
